Organism: Cephaloticoccus primus. Proteins placed by automatic annotation (unreviewed entries).

Sub-pathway: 1,4-dihydroxy-2-naphthoate from chorismate
Step 6 of 7: 1,4-dihydroxy-2-naphthoyl-CoA synthase (EC 4.1.3.36). Genes: menB (AXK11_01160, A0A139STZ2)
  2-succinylbenzoyl-CoA + H(+) = 1,4-dihydroxy-2-naphthoyl-CoA + H2O [RHEA:26562]

Pathway: 1,4-dihydroxy-2-naphthoate biosynthesis (quinol/quinone metabolism) in Cephaloticoccus primus.
